# Cytoskeleton organisation > microfilament network > actin-membrane compartment interaction > NET-type actin-membrane nexus protein families > actin-binding protein (NET2)

Organism: Asparagus officinalis
Source: MapMan bin assignment (PLAZA 5.0)

Genes assigned to this bin (2):
- evm.TU.AsparagusV1_07.331.V1.1
- evm.TU.AsparagusV1_08.3454.V1.1

Identifier: 20.2.5.1.2
Parent bin: Cytoskeleton organisation > microfilament network > actin-membrane compartment interaction > NET-type actin-membrane nexus protein families
